Urea degradation in Metarhizium anisopliae BRIP 53293

Class: Nitrogen metabolism. Proteins placed by automatic annotation (unreviewed entries).

Sub-pathway: CO(2) and NH(3) from urea (urease route)
Step 1 of 1: urease (EC 3.5.1.5). Genes: H634G_09175 (A0A0D9NPJ1)
  urea + 2 H2O + H(+) = hydrogencarbonate + 2 NH4(+) [RHEA:20557]
